Tetrahydrofolate biosynthesis in Shewanella frigidimarina NCIMB 400

Class: Cofactor biosynthesis. Proteins placed by automatic annotation (unreviewed entries).

Sub-pathway: 2-amino-4-hydroxy-6-hydroxymethyl-7,8-dihydropteridine diphosphate from 7,8-dihydroneopterin triphosphate
Step 3 of 4: dihydroneopterin aldolase (EC 4.1.2.25); 7,8-dihydroneopterin epimerase (EC 5.1.99.8). Genes: Sfri_2990 (Q07YT5)
  7,8-dihydroneopterin = 6-hydroxymethyl-7,8-dihydropterin + glycolaldehyde [RHEA:10540]
  7,8-dihydroneopterin = 7,8-dihydromonapterin [RHEA:45328]

Sub-pathway: 7,8-dihydrofolate from 2-amino-4-hydroxy-6-hydroxymethyl-7,8-dihydropteridine diphosphate and 4-aminobenzoate
Step 1 of 2: dihydropteroate synthase (EC 2.5.1.15). Genes: Sfri_0984 (Q086H8)
  (7,8-dihydropterin-6-yl)methyl diphosphate + 4-aminobenzoate = 7,8-dihydropteroate + diphosphate [RHEA:19949]
Step 2 of 2: tetrahydrofolate synthase (EC 6.3.2.17); dihydrofolate synthase (EC 6.3.2.12). Genes: Sfri_1396 (Q084R7)
  (6S)-5,6,7,8-tetrahydrofolyl-(gamma-L-Glu)(n) + L-glutamate + ATP = (6S)-5,6,7,8-tetrahydrofolyl-(gamma-L-Glu)(n+1) + ADP + phosphate + H(+) [RHEA:10580]
  7,8-dihydropteroate + L-glutamate + ATP = 7,8-dihydrofolate + ADP + phosphate + H(+) [RHEA:23584]
  10-formyltetrahydrofolyl-(gamma-L-Glu)(n) + L-glutamate + ATP = 10-formyltetrahydrofolyl-(gamma-L-Glu)(n+1) + ADP + phosphate + H(+) [RHEA:51904]
  (6R)-5,10-methylenetetrahydrofolyl-(gamma-L-Glu)(n) + L-glutamate + ATP = (6R)-5,10-methylenetetrahydrofolyl-(gamma-L-Glu)(n+1) + ADP + phosphate + H(+) [RHEA:51912]

Sub-pathway: 5,6,7,8-tetrahydrofolate from 7,8-dihydrofolate
Step 1 of 1: dihydrofolate reductase (EC 1.5.1.3). Genes: Sfri_3084 (Q07YJ3)
  (6S)-5,6,7,8-tetrahydrofolate + NADP(+) = 7,8-dihydrofolate + NADPH + H(+) [RHEA:15009]

Not placed at a step:
Other members. Genes: Sfri_3279 (Q07XZ9), Sfri_2989 (Q07YT6)
